A KEGG organism pathway
Organism: Curtobacterium aetherium (Prokaryotes > Bacteria > Actinomycetota > Curtobacterium)
Genes are placed on KEGG's reference pathway by orthology. The organism may not use every step.
Only part of this genome's gene assignments is listed here.

Genes
  fliG (KM842_05710): flagellar motor switch protein FliG [K02410]
  fliN (KM842_05585): flagellar motor switch protein FliN [K02417]

Name of this pathway: Bacterial chemotaxis - Curtobacterium aetherium
KEGG pathway cuf02030
Class: Cellular Processes > Cell motility
